# Integrated stress response (ISR) signaling pathway - Mycobacterium shinjukuense
KEGG pathway mshj04156
Organism: Mycobacterium shinjukuense (Prokaryotes > Bacteria > Actinomycetota > Mycobacterium)
Projected from a reference pathway through KEGG orthologs, so not all of it need apply to this organism.
Class: Cellular Processes > Cell growth and death

Genes:
htpG (MSHI_09550): chaperone protein HtpG [K04079]
MSHI_t00150: tRNA-Met [K14230]
MSHI_t00290: tRNA-Met [K14230]
MSHI_t00320: tRNA-Met [K14230]
dnaK (MSHI_31260): chaperone protein DnaK [K04043]
groEL1 (MSHI_26510): 60 kDa chaperonin 1 [K04077; EC 5.6.1.7]
groL2 (MSHI_29990): 60 kDa chaperonin 2 [K04077; EC 5.6.1.7]
